Glycine biosynthesis in Streptomyces tsukubensis

Class: Amino-acid biosynthesis. Proteins placed by automatic annotation (unreviewed entries).

Sub-pathway: glycine from L-serine
Step 1 of 1: glycine hydroxymethyltransferase (EC 2.1.2.1). Genes: glyA (B1H18_12695, A0A1V4A968), glyA (B1H18_13940, A0A1V4A9X7)
  (6R)-5,10-methylene-5,6,7,8-tetrahydrofolate + glycine + H2O = (6S)-5,6,7,8-tetrahydrofolate + L-serine [RHEA:15481]
